Cell division > DNA replication
Manihot esculenta, MapMan bin assignment (MapMan store resource 540)

Identifier: 13.1
Parent bin: Cell division
Child terms with annotated genes: Cell division > DNA replication > preinitiation (24); Cell division > DNA replication > initiation (9); Cell division > DNA replication > elongation (25); Cell division > DNA replication > maturation (7); Cell division > DNA replication > telomere replication (18); Cell division > DNA replication > organelle machinery (26)

Cell division > DNA replication > preinitiation (24):
LOC110601141, LOC110601738, LOC110603125, LOC110604663, LOC110607440, LOC110611408, LOC110612901, LOC110614731, LOC110614984, LOC110616859, LOC110618728, LOC110619141, LOC110620143, LOC110620348, LOC110620408, LOC110621628, LOC110622557, LOC110623860, LOC110623970, LOC110625295, LOC110627836, LOC110627872, LOC110631067, manes.s101400

Cell division > DNA replication > initiation (9):
LOC110618788, LOC110613173, LOC110624145, LOC110618747, LOC110621069, LOC110613626, LOC110610747, LOC110626080, LOC110629609

Cell division > DNA replication > elongation (25):
manes.02g025700, LOC110627418, LOC110630515, LOC110604297, LOC110610963, LOC110627082, LOC110620030, LOC110604459, LOC110612855, manes.06g023600, LOC110613121, LOC110628104, LOC110620319, LOC110622408, LOC110629147, LOC110611807, LOC110616974, LOC110626091, LOC110625218, LOC110622411, LOC110610409, LOC110628780, LOC110606618, LOC110620346, LOC110612169

Cell division > DNA replication > maturation (7):
- LOC110610141 (ribonuclease H2 subunit B)
- manes.06g030400
- LOC110625924 (DNA ligase 1)
- LOC110614735 (DNA replication ATP-dependent helicase/nuclease JHS1)
- LOC110624014 (ribonuclease H2 subunit A)
- LOC110620217 (flap endonuclease 1)
- LOC110622995 (flap endonuclease 1)

Cell division > DNA replication > telomere replication (18):
LOC110606556, LOC110622784, manes.15g143000, LOC110617733, LOC110620807, manes.02g131200, LOC110624386, LOC110620671, LOC110626403, LOC110622793, LOC110624889, LOC110618811, LOC110611612, LOC110615811, LOC110624934, LOC110626856, LOC110613543, LOC110622911

Cell division > DNA replication > organelle machinery (26):
- LOC110611720 (DNA repair protein recA homolog 3, mitochondrial)
- LOC110600718 (ATP-dependent DNA helicase homolog RECG, chloroplastic)
- LOC110629992 (regulatory protein RecX)
- LOC110605432 (single-stranded DNA-binding protein WHY2, mitochondrial)
- LOC110605959 (single-stranded DNA-binding protein WHY2, mitochondrial)
- LOC110605829 (5'-3' exonuclease)
- LOC110601917 (DNA repair protein recA homolog 1, chloroplastic)
- manes.03g031100
- manes.03g000400
- LOC110605766 (protein OSB1, mitochondrial)
- LOC110608495 (single-stranded DNA-binding protein WHY1, chloroplastic)
- LOC110600112 (twinkle homolog protein, chloroplastic/mitochondrial)
- LOC110613744 (DNA polymerase I)
- LOC110622549 (single-stranded DNA-binding protein, mitochondrial)
- LOC110611315 (DNA mismatch repair protein MSH1, mitochondrial)
- LOC110626451 (DNA repair protein RadA)
- LOC110623532 (DNA repair protein recA homolog 2, mitochondrial)
- LOC110602983 (DNA repair protein recA homolog 3, mitochondrial)
- LOC110624645 (DNA gyrase subunit A, chloroplastic/mitochondrial)
- LOC110621404 (DNA repair RAD52-like protein 2, chloroplastic)
- LOC110602642 (protein OSB2, chloroplastic)
- LOC110622918 (DNA gyrase subunit B, chloroplastic/mitochondrial)
- LOC110625982 (single-stranded DNA-binding protein, mitochondrial)
- LOC110616193 (protein OSB4, chloroplastic)
- manes.s026800
- LOC110607898 (Holliday junction resolvase MOC1, chloroplastic)
